Regulon: Zpz_sc00097.1.g00820.1.sm.mkhc targets (part 8 of 14)
Species: Zoysia pacifica
Database: PlantRegMap

Genes with the motif in their promoter, continued:
Zpz_sc00723.1.g00030.1.am.mk, Zpz_sc02883.1.g00020.1.sm.mkhc, Zpz_sc01982.1.g00030.1.am.mk, Zpz_sc04239.1.g00030.1.sm.mkhc, Zpz_sc00597.1.g00070.1.sm.mk, Zpz_sc00316.1.g00010.1.am.mkhc, Zpz_sc01166.1.g00110.1.sm.mk, Zpz_sc01536.1.g00030.1.am.mkhc, Zpz_sc00788.1.g00060.1.am.mk, Zpz_sc01135.1.g00110.1.sm.mk, Zpz_sc01352.1.g00030.1.sm.mkhc, Zpz_sc03134.1.g00070.1.sm.mkhc, Zpz_sc03541.1.g00020.1.am.mk, Zpz_sc00310.1.g00210.1.am.mk, Zpz_sc00341.1.g00400.1.sm.mk, Zpz_sc05370.1.g00010.1.am.mk, Zpz_sc00069.1.g00250.1.sm.mk, Zpz_sc02373.1.g00070.1.am.mk, Zpz_sc00894.1.g00180.1.sm.mk, Zpz_sc00580.1.g00270.1.sm.mk, Zpz_sc02975.1.g00040.1.sm.mkhc, Zpz_sc03066.1.g00040.1.sm.mkhc, Zpz_sc01710.1.g00110.1.sm.mkhc, Zpz_sc00897.1.g00090.1.sm.mkhc, Zpz_sc00796.1.g00140.1.am.mk,
Zpz_sc01143.1.g00100.1.am.mk, Zpz_sc00780.1.g00060.1.sm.mk, Zpz_sc00003.1.g00220.1.am.mk, Zpz_sc00318.1.g00320.1.am.mk, Zpz_sc02806.1.g00050.1.sm.mkhc, Zpz_sc00027.1.g00870.1.am.mk, Zpz_sc00626.1.g00010.1.sm.mkhc, Zpz_sc00433.1.g00230.1.am.mk, Zpz_sc00479.1.g00130.1.am.mk, Zpz_sc04945.1.g00010.1.es.mkhc, Zpz_sc00527.1.g00200.1.sm.mkhc, Zpz_sc00029.1.g01060.1.es.mkhc, Zpz_sc01844.1.g00010.1.sm.mk, Zpz_sc00688.1.g00010.1.sm.mkhc, Zpz_sc01030.1.g00040.1.es.mkhc, Zpz_sc00900.1.g00180.1.am.mkhc, Zpz_sc05030.1.g00040.1.sm.mkhc, Zpz_sc00805.1.g00070.1.sm.mk, Zpz_sc00033.1.g00020.1.sm.mkhc, Zpz_sc02647.1.g00070.1.am.mk, Zpz_sc00022.1.g00130.1.am.mk, Zpz_sc00375.1.g00060.1.sm.mk, Zpz_sc00103.1.g00060.1.sm.mk, Zpz_sc00081.1.g00020.1.sm.mkhc, Zpz_sc01455.1.g00210.1.sm.mkhc,
Zpz_sc00028.1.g00230.1.am.mk, Zpz_sc05201.1.g00010.1.sm.mk, Zpz_sc00346.1.g00560.1.am.mk, Zpz_sc00309.1.g00240.1.am.mkhc, Zpz_sc00391.1.g00250.1.am.mkhc, Zpz_sc01223.1.g00050.1.am.mk, Zpz_sc01293.1.g00050.1.sm.mk, Zpz_sc02174.1.g00040.1.am.mk, Zpz_sc00029.1.g00720.1.sm.mk, Zpz_sc00407.1.g00200.1.sm.mkhc, Zpz_sc03052.1.g00030.1.sm.mkhc, Zpz_sc01551.1.g00070.1.sm.mkhc, Zpz_sc00029.1.g00590.1.sm.mkhc, Zpz_sc00001.1.g00820.1.sm.mk, Zpz_sc02026.1.g00130.1.sm.mkhc, Zpz_sc01124.1.g00220.1.sm.mkhc, Zpz_sc01305.1.g00180.1.am.mk, Zpz_sc02813.1.g00040.1.sm.mkhc, Zpz_sc08438.1.g00020.1.am.mk, Zpz_sc00368.1.g00010.1.am.mk, Zpz_sc02788.1.g00060.1.am.mk, Zpz_sc00165.1.g00160.1.sm.mkhc, Zpz_sc00419.1.g00220.1.am.mk, Zpz_sc04469.1.g00020.1.am.mk, Zpz_sc01559.1.g00040.1.sm.mkhc,
Zpz_sc04565.1.g00010.1.am.mk, Zpz_sc01521.1.g00060.1.sm.mkhc, Zpz_sc00058.1.g00170.1.am.mk, Zpz_sc00151.1.g00420.1.am.mk, Zpz_sc00062.1.g00560.1.am.mkhc, Zpz_sc02094.1.g00010.1.sm.mk, Zpz_sc00227.1.g00200.1.am.mk, Zpz_sc00702.1.g00010.1.am.mk, Zpz_sc00015.1.g01090.1.am.mk, Zpz_sc00168.1.g00480.1.am.mk, Zpz_sc00620.1.g00040.1.am.mk, Zpz_sc01215.1.g00120.1.am.mk, Zpz_sc00077.1.g00340.1.sm.mkhc, Zpz_sc01808.1.g00040.1.es.mkhc, Zpz_sc03261.1.g00040.1.sm.mkhc, Zpz_sc00033.1.g00480.1.am.mk, Zpz_sc00064.1.g00040.1.sm.mk, Zpz_sc01660.1.g00120.1.sm.mkhc, Zpz_sc01225.1.g00030.1.sm.mk, Zpz_sc00389.1.g00070.1.sm.mk, Zpz_sc00217.1.g00100.1.sm.mk, Zpz_sc00227.1.g00530.1.sm.mk, Zpz_sc00580.1.g00090.1.es.mkhc, Zpz_sc03402.1.g00060.1.sm.mkhc, Zpz_sc00282.1.g00450.1.am.mkhc,
Zpz_sc01179.1.g00230.1.am.mk, Zpz_sc04070.1.g00010.1.sm.mkhc, Zpz_sc00684.1.g00110.1.es.mkhc, Zpz_sc00310.1.g00220.1.am.mkhc, Zpz_sc00018.1.g00390.1.sm.mkhc, Zpz_sc00192.1.g00340.1.am.mk, Zpz_sc00080.1.g00220.1.am.mkhc, Zpz_sc00800.1.g00250.1.sm.mkhc, Zpz_sc01630.1.g00150.1.am.mk, Zpz_sc00004.1.g00440.1.am.mk, Zpz_sc01963.1.g00170.1.sm.mk, Zpz_sc00309.1.g00450.1.sm.mkhc, Zpz_sc01833.1.g00010.1.sm.mk, Zpz_sc00001.1.g01520.1.am.mk, Zpz_sc00111.1.g00230.1.am.mk, Zpz_sc04587.1.g00010.1.am.mk, Zpz_sc00232.1.g00550.1.am.mk, Zpz_sc02894.1.g00030.1.am.mk, Zpz_sc01003.1.g00180.1.am.mk, Zpz_sc00635.1.g00220.1.am.mkhc, Zpz_sc02145.1.g00010.1.am.mk, Zpz_sc01013.1.g00170.1.sm.mk, Zpz_sc00277.1.g00340.1.sm.mkhc, Zpz_sc00228.1.g00060.1.am.mk, Zpz_sc01224.1.g00240.1.am.mk,
Zpz_sc00466.1.g00010.1.sm.mk, Zpz_sc00312.1.g00030.1.sm.mkhc, Zpz_sc01360.1.g00190.1.sm.mkhc, Zpz_sc00584.1.g00340.1.am.mk, Zpz_sc00267.1.g00150.1.sm.mkhc, Zpz_sc00426.1.g00010.1.am.mk, Zpz_sc03853.1.g00020.1.sm.mkhc, Zpz_sc01592.1.g00070.1.am.mk, Zpz_sc00786.1.g00050.1.sm.mk, Zpz_sc00258.1.g00350.1.sm.mk, Zpz_sc00657.1.g00010.1.am.mk, Zpz_sc00608.1.g00110.1.am.mk, Zpz_sc01681.1.g00120.1.sm.mkhc, Zpz_sc01742.1.g00130.1.am.mkhc, Zpz_sc00134.1.g00140.1.sm.mkhc, Zpz_sc06381.1.g00020.1.am.mk, Zpz_sc01437.1.g00030.1.am.mk, Zpz_sc00016.1.g00980.1.am.mkhc, Zpz_sc03517.1.g00050.1.am.mk, Zpz_sc00893.1.g00020.1.am.mk, Zpz_sc03857.1.g00030.1.am.mk, Zpz_sc00016.1.g01490.1.sm.mkhc, Zpz_sc00375.1.g00210.1.sm.mkhc, Zpz_sc00109.1.g00710.1.sm.mkhc, Zpz_sc00475.1.g00120.1.sm.mkhc,
Zpz_sc01309.1.g00040.1.sm.mk, Zpz_sc00200.1.g00310.1.sm.mk, Zpz_sc00917.1.g00180.1.es.mkhc, Zpz_sc02573.1.g00010.1.am.mk, Zpz_sc00569.1.g00330.1.am.mk, Zpz_sc00465.1.g00210.1.sm.mkhc, Zpz_sc03750.1.g00050.1.am.mk, Zpz_sc00607.1.g00090.1.sm.mkhc, Zpz_sc03634.1.g00050.1.sm.mkhc, Zpz_sc00090.1.g00450.1.sm.mk, Zpz_sc00074.1.g00700.1.am.mk, Zpz_sc02514.1.g00030.1.am.mk, Zpz_sc00419.1.g00210.1.sm.mk, Zpz_sc01320.1.g00030.1.am.mk, Zpz_sc02881.1.g00010.1.am.mk, Zpz_sc01502.1.g00060.1.sm.mk, Zpz_sc00881.1.g00020.1.sm.mk, Zpz_sc00352.1.g00230.1.sm.mkhc, Zpz_sc01005.1.g00200.1.sm.mkhc, Zpz_sc00637.1.g00110.1.sm.mk, Zpz_sc00074.1.g00100.1.sm.mkhc, Zpz_sc00398.1.g00200.1.am.mk, Zpz_sc02036.1.g00130.1.sm.mkhc, Zpz_sc01254.1.g00180.1.sm.mkhc, Zpz_sc00015.1.g01020.1.sm.mkhc,
Zpz_sc05701.1.g00010.1.sm.mk, Zpz_sc03689.1.g00020.1.am.mk, Zpz_sc00726.1.g00130.1.am.mk, Zpz_sc00243.1.g00180.1.sm.mk, Zpz_sc01422.1.g00190.1.sm.mkhc, Zpz_sc00102.1.g00070.1.am.mk, Zpz_sc00613.1.g00090.1.am.mk, Zpz_sc01154.1.g00030.1.am.mkhc, Zpz_sc00686.1.g00230.1.sm.mk, Zpz_sc00484.1.g00160.1.am.mk, Zpz_sc00506.1.g00130.1.sm.mkhc, Zpz_sc01266.1.g00040.1.sm.mkhc, Zpz_sc00962.1.g00180.1.sm.mkhc, Zpz_sc01888.1.g00030.1.sm.mkhc, Zpz_sc00104.1.g00700.1.sm.mkhc, Zpz_sc00554.1.g00130.1.am.mk, Zpz_sc03564.1.g00040.1.sm.mkhc, Zpz_sc03200.1.g00040.1.sm.mk, Zpz_sc00596.1.g00180.1.sm.mkhc, Zpz_sc06370.1.g00010.1.am.mk, Zpz_sc01336.1.g00130.1.sm.mkhc, Zpz_sc01740.1.g00020.1.sm.mk, Zpz_sc00411.1.g00050.1.am.mk, Zpz_sc02662.1.g00030.1.am.mk, Zpz_sc00614.1.g00260.1.sm.mk,
Zpz_sc00536.1.g00010.1.sm.mk, Zpz_sc00197.1.g00260.1.am.mkhc, Zpz_sc01352.1.g00250.1.sm.mkhc, Zpz_sc00026.1.g01230.1.am.mk, Zpz_sc00650.1.g00040.1.sm.mk, Zpz_sc02100.1.g00020.1.am.mk, Zpz_sc00167.1.g00340.1.sm.mkhc, Zpz_sc00363.1.g00190.1.sm.mk, Zpz_sc01200.1.g00030.1.am.mk, Zpz_sc00371.1.g00140.1.sm.mkhc, Zpz_sc00168.1.g00070.1.am.mk, Zpz_sc00026.1.g01170.1.sm.mkhc, Zpz_sc00508.1.g00030.1.am.mk, Zpz_sc01003.1.g00040.1.am.mk, Zpz_sc02022.1.g00050.1.am.mkhc, Zpz_sc02361.1.g00030.1.sm.mk, Zpz_sc08403.1.g00010.1.am.mk, Zpz_sc01927.1.g00060.1.sm.mkhc, Zpz_sc01253.1.g00100.1.am.mk, Zpz_sc00055.1.g00520.1.sm.mkhc, Zpz_sc02174.1.g00050.1.am.mk, Zpz_sc00174.1.g00450.1.sm.mkhc, Zpz_sc00435.1.g00190.1.sm.mkhc, Zpz_sc00079.1.g00150.1.am.mk, Zpz_sc02101.1.g00070.1.am.mk,
Zpz_sc02801.1.g00050.1.sm.mkhc, Zpz_sc00211.1.g00090.1.am.mk, Zpz_sc00049.1.g00370.1.am.mk, Zpz_sc01139.1.g00050.1.am.mk, Zpz_sc01391.1.g00060.1.sm.mk, Zpz_sc01645.1.g00020.1.am.mkhc, Zpz_sc00702.1.g00200.1.sm.mk, Zpz_sc00404.1.g00100.1.am.mk, Zpz_sc02676.1.g00090.1.am.mkhc, Zpz_sc00901.1.g00040.1.sm.mk, Zpz_sc00820.1.g00100.1.sm.mkhc, Zpz_sc01658.1.g00100.1.am.mk, Zpz_sc00032.1.g00650.1.sm.mkhc, Zpz_sc01153.1.g00040.1.sm.mkhc, Zpz_sc00955.1.g00010.1.sm.mk, Zpz_sc01850.1.g00080.1.am.mkhc, Zpz_sc00610.1.g00130.1.sm.mkhc, Zpz_sc01904.1.g00010.1.sm.mk, Zpz_sc00050.1.g01000.1.sm.mk, Zpz_sc02198.1.g00030.1.sm.mkhc, Zpz_sc01577.1.g00090.1.am.mkhc, Zpz_sc00314.1.g00140.1.sm.mk, Zpz_sc01240.1.g00110.1.sm.mk, Zpz_sc01738.1.g00020.1.am.mk, Zpz_sc00260.1.g00120.1.sm.mk,
Zpz_sc00501.1.g00210.1.am.mkhc, Zpz_sc00046.1.g00970.1.am.mkhc, Zpz_sc00644.1.g00030.1.am.mk, Zpz_sc00047.1.g00370.1.am.mk, Zpz_sc00118.1.g00130.1.am.mk, Zpz_sc00414.1.g00040.1.am.mk, Zpz_sc05608.1.g00020.1.sm.mk, Zpz_sc00080.1.g00380.1.sm.mkhc, Zpz_sc01712.1.g00140.1.am.mk, Zpz_sc00548.1.g00230.1.am.mk, Zpz_sc02081.1.g00070.1.am.mk, Zpz_sc02625.1.g00020.1.sm.mk, Zpz_sc02080.1.g00110.1.am.mk, Zpz_sc01207.1.g00120.1.am.mk, Zpz_sc00011.1.g00740.1.sm.mkhc, Zpz_sc00347.1.g00290.1.sm.mkhc, Zpz_sc01955.1.g00060.1.sm.mkhc, Zpz_sc01681.1.g00030.1.sm.mkhc, Zpz_sc00802.1.g00170.1.am.mk, Zpz_sc01420.1.g00060.1.am.mk, Zpz_sc01789.1.g00070.1.sm.mkhc, Zpz_sc01536.1.g00010.1.sm.mk, Zpz_sc02210.1.g00090.1.sm.mkhc, Zpz_sc01408.1.g00070.1.am.mk, Zpz_sc00738.1.g00020.1.sm.mkhc,
Zpz_sc02247.1.g00010.1.am.mk, Zpz_sc00357.1.g00300.1.am.mk, Zpz_sc00407.1.g00020.1.am.mk, Zpz_sc00782.1.g00200.1.am.mk, Zpz_sc00464.1.g00020.1.sm.mk, Zpz_sc00218.1.g00070.1.am.mk, Zpz_sc00001.1.g00830.1.am.mk, Zpz_sc00629.1.g00300.1.sm.mk, Zpz_sc02173.1.g00070.1.am.mk, Zpz_sc01329.1.g00100.1.sm.mkhc, Zpz_sc01740.1.g00070.1.sm.mkhc, Zpz_sc01480.1.g00140.1.sm.mk, Zpz_sc00254.1.g00260.1.sm.mkhc, Zpz_sc01720.1.g00180.1.sm.mk, Zpz_sc00027.1.g00160.1.sm.mkhc, Zpz_sc01393.1.g00080.1.sm.mkhc, Zpz_sc00861.1.g00190.1.sm.mk, Zpz_sc00086.1.g00040.1.am.mk, Zpz_sc00223.1.g00110.1.sm.mkhc, Zpz_sc00143.1.g00420.1.am.mk, Zpz_sc00528.1.g00040.1.sm.mkhc, Zpz_sc00393.1.g00270.1.am.mk, Zpz_sc00554.1.g00340.1.am.mk, Zpz_sc00269.1.g00350.1.sm.mk, Zpz_sc01650.1.g00120.1.am.mk,
Zpz_sc00124.1.g00500.1.sm.mk, Zpz_sc01310.1.g00150.1.sm.mk, Zpz_sc00005.1.g00120.1.sm.mkhc, Zpz_sc03891.1.g00030.1.am.mk, Zpz_sc00391.1.g00130.1.am.mk, Zpz_sc00366.1.g00070.1.sm.mkhc, Zpz_sc01350.1.g00230.1.sm.mk, Zpz_sc03305.1.g00050.1.sm.mk, Zpz_sc02213.1.g00140.1.sm.mk, Zpz_sc00016.1.g00120.1.sm.mk, Zpz_sc00168.1.g00050.1.sm.mkhc, Zpz_sc00169.1.g00170.1.sm.mkhc, Zpz_sc01886.1.g00120.1.am.mk, Zpz_sc03582.1.g00100.1.am.mk, Zpz_sc01162.1.g00010.1.am.mk, Zpz_sc03426.1.g00010.1.am.mk, Zpz_sc02725.1.g00120.1.sm.mkhc, Zpz_sc00181.1.g00220.1.sm.mk, Zpz_sc00148.1.g00050.1.sm.mkhc, Zpz_sc00077.1.g00130.1.sm.mk, Zpz_sc01618.1.g00160.1.sm.mk, Zpz_sc00212.1.g00040.1.am.mk, Zpz_sc02043.1.g00040.1.am.mk, Zpz_sc01963.1.g00070.1.am.mkhc, Zpz_sc05452.1.g00010.1.am.mkhc,
Zpz_sc04340.1.g00020.1.sm.mkhc, Zpz_sc02195.1.g00060.1.am.mk, Zpz_sc01017.1.g00150.1.sm.mkhc, Zpz_sc02770.1.g00070.1.sm.mkhc, Zpz_sc00032.1.g00210.1.am.mkhc, Zpz_sc01165.1.g00040.1.sm.mkhc, Zpz_sc05974.1.g00020.1.sm.mk, Zpz_sc02932.1.g00040.1.sm.mk, Zpz_sc00802.1.g00120.1.sm.mk, Zpz_sc04239.1.g00060.1.am.mk, Zpz_sc00261.1.g00430.1.sm.mk, Zpz_sc00782.1.g00020.1.sm.mkhc, Zpz_sc02905.1.g00050.1.sm.mk, Zpz_sc01578.1.g00070.1.am.mk, Zpz_sc03416.1.g00080.1.sm.mkhc, Zpz_sc02146.1.g00070.1.am.mkhc, Zpz_sc00261.1.g00250.1.sm.mk, Zpz_sc00227.1.g00370.1.am.mk, Zpz_sc01805.1.g00030.1.am.mk, Zpz_sc00435.1.g00080.1.am.mk, Zpz_sc05558.1.g00010.1.am.mk, Zpz_sc02460.1.g00080.1.am.mk, Zpz_sc00110.1.g00160.1.am.mk, Zpz_sc00403.1.g00350.1.sm.mk, Zpz_sc00231.1.g00150.1.am.mk,
Zpz_sc00057.1.g00200.1.am.mk, Zpz_sc00532.1.g00170.1.am.mk, Zpz_sc02448.1.g00140.1.am.mk, Zpz_sc02070.1.g00070.1.sm.mkhc, Zpz_sc00035.1.g00860.1.am.mk, Zpz_sc02144.1.g00160.1.am.mk, Zpz_sc00017.1.g01120.1.am.mkhc, Zpz_sc01347.1.g00030.1.am.mk, Zpz_sc00047.1.g00180.1.am.mkhc, Zpz_sc01503.1.g00050.1.am.mk, Zpz_sc00674.1.g00040.1.sm.mk, Zpz_sc03517.1.g00040.1.am.mk, Zpz_sc04335.1.g00020.1.am.mk, Zpz_sc02537.1.g00120.1.sm.mkhc, Zpz_sc01706.1.g00070.1.sm.mk, Zpz_sc03555.1.g00080.1.sm.mk, Zpz_sc00861.1.g00260.1.am.mk, Zpz_sc02951.1.g00070.1.am.mk, Zpz_sc00797.1.g00100.1.sm.mkhc, Zpz_sc00461.1.g00350.1.sm.mkhc, Zpz_sc00511.1.g00190.1.am.mk, Zpz_sc00409.1.g00110.1.am.mk, Zpz_sc05500.1.g00020.1.sm.mkhc, Zpz_sc00714.1.g00210.1.sm.mk, Zpz_sc02570.1.g00020.1.am.mk,
Zpz_sc00046.1.g01020.1.sm.mk, Zpz_sc03344.1.g00040.1.sm.mk, Zpz_sc00717.1.g00340.1.am.mk, Zpz_sc01657.1.g00080.1.am.mk, Zpz_sc03263.1.g00070.1.sm.mkhc, Zpz_sc06245.1.g00010.1.am.mk, Zpz_sc02232.1.g00030.1.am.mk, Zpz_sc00074.1.g00180.1.am.mk, Zpz_sc01223.1.g00090.1.sm.mk, Zpz_sc00335.1.g00090.1.am.mk, Zpz_sc01435.1.g00090.1.am.mk, Zpz_sc03467.1.g00020.1.sm.mkhc, Zpz_sc11681.1.g00010.1.am.mk, Zpz_sc03475.1.g00070.1.am.mkhc, Zpz_sc00232.1.g00350.1.am.mkhc, Zpz_sc02227.1.g00070.1.am.mk, Zpz_sc03518.1.g00020.1.am.mk, Zpz_sc00489.1.g00080.1.am.mk, Zpz_sc01629.1.g00020.1.sm.mk, Zpz_sc11586.1.g00010.1.am.mk, Zpz_sc00980.1.g00030.1.am.mk, Zpz_sc00008.1.g00760.1.am.mk, Zpz_sc01231.1.g00110.1.am.mk, Zpz_sc02066.1.g00070.1.sm.mkhc, Zpz_sc00185.1.g00170.1.am.mk,
Zpz_sc02007.1.g00080.1.am.mk, Zpz_sc00067.1.g00310.1.am.mk, Zpz_sc03127.1.g00040.1.am.mk, Zpz_sc03685.1.g00040.1.am.mk, Zpz_sc04671.1.g00060.1.am.mk, Zpz_sc00687.1.g00330.1.sm.mkhc, Zpz_sc01819.1.g00090.1.sm.mk, Zpz_sc06603.1.g00020.1.am.mk, Zpz_sc00857.1.g00010.1.am.mk, Zpz_sc00700.1.g00140.1.am.mkhc, Zpz_sc03499.1.g00010.1.am.mk, Zpz_sc00185.1.g00140.1.am.mk, Zpz_sc01264.1.g00040.1.sm.mkhc, Zpz_sc00020.1.g01000.1.sm.mkhc, Zpz_sc02302.1.g00040.1.am.mk, Zpz_sc00148.1.g00090.1.sm.mk, Zpz_sc00740.1.g00320.1.sm.mkhc, Zpz_sc01132.1.g00160.1.am.mk, Zpz_sc00881.1.g00070.1.sm.mk, Zpz_sc05078.1.g00010.1.am.mk, Zpz_sc00477.1.g00120.1.am.mk, Zpz_sc00513.1.g00080.1.sm.mkhc, Zpz_sc01312.1.g00140.1.sm.mkhc, Zpz_sc00298.1.g00180.1.am.mk, Zpz_sc02620.1.g00020.1.sm.mkhc,
Zpz_sc00261.1.g00010.1.am.mk, Zpz_sc04887.1.g00030.1.am.mkhc, Zpz_sc00246.1.g00220.1.am.mk, Zpz_sc00030.1.g00330.1.am.mk, Zpz_sc04216.1.g00010.1.sm.mkhc, Zpz_sc02190.1.g00040.1.sm.mkhc, Zpz_sc06459.1.g00010.1.am.mk, Zpz_sc00037.1.g00230.1.sm.mkhc, Zpz_sc01630.1.g00120.1.sm.mkhc, Zpz_sc00183.1.g00040.1.sm.mk, Zpz_sc00481.1.g00180.1.sm.mk, Zpz_sc02409.1.g00020.1.sm.mk, Zpz_sc00923.1.g00270.1.sm.mk, Zpz_sc00058.1.g00570.1.sm.mkhc, Zpz_sc00573.1.g00030.1.sm.mk, Zpz_sc00109.1.g00420.1.am.mk, Zpz_sc00403.1.g00070.1.am.mk, Zpz_sc00851.1.g00010.1.sm.mk, Zpz_sc00946.1.g00210.1.sm.mk, Zpz_sc02854.1.g00020.1.sm.mk, Zpz_sc00056.1.g00190.1.sm.mk, Zpz_sc02717.1.g00100.1.am.mk, Zpz_sc00134.1.g00390.1.sm.mk, Zpz_sc00146.1.g00580.1.sm.mkhc, Zpz_sc01210.1.g00100.1.sm.mk,
Zpz_sc00515.1.g00150.1.am.mk, Zpz_sc00828.1.g00040.1.sm.mk, Zpz_sc00836.1.g00020.1.am.mk, Zpz_sc00046.1.g00070.1.sm.mkhc, Zpz_sc00206.1.g00470.1.sm.mkhc, Zpz_sc04145.1.g00030.1.am.mk, Zpz_sc02776.1.g00020.1.am.mk, Zpz_sc02860.1.g00040.1.am.mk, Zpz_sc01357.1.g00030.1.sm.mkhc, Zpz_sc02362.1.g00060.1.sm.mk, Zpz_sc00171.1.g00640.1.sm.mkhc, Zpz_sc01437.1.g00050.1.am.mk, Zpz_sc00695.1.g00150.1.sm.mkhc, Zpz_sc03566.1.g00010.1.sm.mkhc, Zpz_sc00423.1.g00280.1.sm.mk, Zpz_sc05112.1.g00020.1.am.mk, Zpz_sc02788.1.g00040.1.sm.mk, Zpz_sc00236.1.g00510.1.am.mk, Zpz_sc00321.1.g00110.1.am.mk, Zpz_sc00994.1.g00030.1.sm.mk, Zpz_sc02401.1.g00090.1.sm.mkhc, Zpz_sc01605.1.g00060.1.sm.mkhc, Zpz_sc00001.1.g00270.1.sm.mk, Zpz_sc00013.1.g00450.1.sm.mk, Zpz_sc02235.1.g00040.1.am.mk,
Zpz_sc00046.1.g00740.1.sm.mk, Zpz_sc02630.1.g00010.1.sm.mkhc, Zpz_sc00529.1.g00100.1.sm.mkhc, Zpz_sc01738.1.g00040.1.sm.mkhc, Zpz_sc03207.1.g00020.1.am.mk, Zpz_sc01120.1.g00110.1.am.mk, Zpz_sc00556.1.g00010.1.am.mk, Zpz_sc02627.1.g00040.1.sm.mkhc, Zpz_sc00007.1.g00930.1.sm.mk, Zpz_sc00898.1.g00030.1.am.mk, Zpz_sc00982.1.g00170.1.sm.mk, Zpz_sc02967.1.g00060.1.am.mk, Zpz_sc02932.1.g00090.1.sm.mkhc, Zpz_sc00065.1.g00020.1.am.mk, Zpz_sc00593.1.g00020.1.sm.mk, Zpz_sc04136.1.g00010.1.am.mk, Zpz_sc02389.1.g00050.1.sm.mk, Zpz_sc00414.1.g00180.1.sm.mkhc, Zpz_sc01686.1.g00130.1.sm.mk, Zpz_sc04475.1.g00020.1.sm.mk, Zpz_sc00195.1.g00150.1.sm.mkhc, Zpz_sc01633.1.g00020.1.am.mk, Zpz_sc01329.1.g00130.1.sm.mk, Zpz_sc00546.1.g00390.1.sm.mkhc, Zpz_sc01976.1.g00080.1.sm.mk,
Zpz_sc00069.1.g00560.1.sm.mk, Zpz_sc00291.1.g00250.1.am.mk, Zpz_sc00001.1.g00380.1.am.mk, Zpz_sc00334.1.g00110.1.sm.mkhc, Zpz_sc00239.1.g00150.1.sm.mkhc, Zpz_sc00002.1.g01590.1.sm.mkhc, Zpz_sc04074.1.g00040.1.sm.mk, Zpz_sc02530.1.g00040.1.sm.mk, Zpz_sc02344.1.g00100.1.am.mk, Zpz_sc06693.1.g00010.1.am.mk, Zpz_sc00266.1.g00100.1.sm.mkhc, Zpz_sc00007.1.g00590.1.sm.mkhc, Zpz_sc02839.1.g00030.1.am.mk, Zpz_sc01042.1.g00250.1.am.mk, Zpz_sc04438.1.g00030.1.am.mk, Zpz_sc00055.1.g00510.1.sm.mkhc, Zpz_sc00692.1.g00040.1.sm.mkhc, Zpz_sc01303.1.g00120.1.sm.mkhc, Zpz_sc00495.1.g00120.1.es.mkhc, Zpz_sc00044.1.g00240.1.sm.mk, Zpz_sc00135.1.g00230.1.sm.mk, Zpz_sc00036.1.g00440.1.sm.mk, Zpz_sc02307.1.g00150.1.sm.mk, Zpz_sc00850.1.g00010.1.sm.mkhc, Zpz_sc00143.1.g00480.1.am.mkhc,
Zpz_sc02374.1.g00050.1.am.mk, Zpz_sc04371.1.g00020.1.sm.mkhc, Zpz_sc03761.1.g00020.1.am.mk, Zpz_sc00057.1.g00180.1.sm.mkhc, Zpz_sc00140.1.g00320.1.sm.mkhc, Zpz_sc01529.1.g00010.1.sm.mk, Zpz_sc01746.1.g00060.1.am.mk, Zpz_sc01678.1.g00060.1.am.mk, Zpz_sc00638.1.g00050.1.sm.mk, Zpz_sc01496.1.g00110.1.am.mk, Zpz_sc00002.1.g01320.1.sm.mkhc, Zpz_sc00364.1.g00170.1.sm.mkhc, Zpz_sc02567.1.g00050.1.sm.mkhc, Zpz_sc01510.1.g00100.1.sm.mkhc, Zpz_sc01358.1.g00080.1.sm.mk, Zpz_sc00001.1.g00650.1.sm.mkhc, Zpz_sc00614.1.g00220.1.sm.mk, Zpz_sc00548.1.g00090.1.am.mkhc, Zpz_sc01513.1.g00060.1.am.mk, Zpz_sc00178.1.g00080.1.am.mk, Zpz_sc00120.1.g00130.1.sm.mkhc, Zpz_sc02111.1.g00060.1.sm.mkhc, Zpz_sc01932.1.g00150.1.am.mk, Zpz_sc01256.1.g00190.1.sm.mk, Zpz_sc00981.1.g00020.1.am.mk,
Zpz_sc02227.1.g00090.1.sm.mk, Zpz_sc03163.1.g00020.1.sm.mkhc, Zpz_sc00283.1.g00230.1.am.mk, Zpz_sc00031.1.g00370.1.sm.mkhc, Zpz_sc00020.1.g00470.1.sm.mkhc, Zpz_sc00002.1.g01450.1.sm.mkhc, Zpz_sc00087.1.g00200.1.sm.mkhc, Zpz_sc00069.1.g00240.1.sm.mk, Zpz_sc03867.1.g00070.1.sm.mkhc, Zpz_sc01101.1.g00060.1.sm.mkhc, Zpz_sc02704.1.g00070.1.am.mk, Zpz_sc04176.1.g00020.1.am.mk, Zpz_sc00186.1.g00100.1.am.mkhc, Zpz_sc02438.1.g00050.1.am.mk, Zpz_sc01938.1.g00080.1.sm.mk, Zpz_sc00898.1.g00020.1.sm.mk, Zpz_sc00924.1.g00020.1.am.mk, Zpz_sc00143.1.g00370.1.sm.mk, Zpz_sc00464.1.g00190.1.am.mk, Zpz_sc00586.1.g00120.1.am.mk, Zpz_sc04572.1.g00010.1.am.mk, Zpz_sc00020.1.g01130.1.am.mk, Zpz_sc00007.1.g00770.1.sm.mk, Zpz_sc02633.1.g00110.1.sm.mkhc, Zpz_sc00209.1.g00380.1.am.mk,
Zpz_sc00454.1.g00050.1.sm.mk, Zpz_sc01457.1.g00110.1.am.mk, Zpz_sc04265.1.g00020.1.am.mk, Zpz_sc00621.1.g00040.1.sm.mkhc, Zpz_sc01378.1.g00070.1.sm.mk, Zpz_sc02196.1.g00030.1.am.mk, Zpz_sc00691.1.g00180.1.am.mkhc, Zpz_sc00707.1.g00080.1.sm.mk, Zpz_sc00623.1.g00220.1.am.mk, Zpz_sc02054.1.g00050.1.sm.mk, Zpz_sc03625.1.g00030.1.am.mk, Zpz_sc00405.1.g00010.1.sm.mk, Zpz_sc00322.1.g00100.1.am.mk, Zpz_sc01372.1.g00120.1.sm.mkhc, Zpz_sc03693.1.g00020.1.am.mk, Zpz_sc01350.1.g00120.1.am.mk, Zpz_sc00418.1.g00360.1.sm.mkhc, Zpz_sc00110.1.g00350.1.am.mk, Zpz_sc05511.1.g00020.1.sm.mk, Zpz_sc00485.1.g00220.1.am.mk, Zpz_sc00037.1.g00290.1.sm.mkhc, Zpz_sc01457.1.g00060.1.sm.mkhc, Zpz_sc01293.1.g00090.1.sm.mk, Zpz_sc01901.1.g00160.1.am.mk, Zpz_sc00025.1.g00120.1.sm.mkhc,
Zpz_sc00297.1.g00120.1.sm.mk, Zpz_sc00031.1.g00210.1.sm.mk, Zpz_sc03115.1.g00030.1.am.mk, Zpz_sc00314.1.g00070.1.sm.mkhc, Zpz_sc00152.1.g00250.1.am.mk, Zpz_sc01258.1.g00170.1.sm.mkhc, Zpz_sc01443.1.g00130.1.sm.mk, Zpz_sc00252.1.g00070.1.am.mk, Zpz_sc00107.1.g00200.1.am.mkhc, Zpz_sc03132.1.g00010.1.sm.mk, Zpz_sc00889.1.g00330.1.sm.mkhc, Zpz_sc00041.1.g00150.1.sm.mk, Zpz_sc00773.1.g00020.1.sm.mkhc, Zpz_sc00200.1.g00450.1.sm.mk, Zpz_sc01539.1.g00050.1.es.mkhc, Zpz_sc00950.1.g00110.1.am.mk, Zpz_sc02931.1.g00030.1.sm.mk, Zpz_sc01989.1.g00040.1.am.mk, Zpz_sc01172.1.g00200.1.sm.mkhc, Zpz_sc03344.1.g00030.1.sm.mk, Zpz_sc00033.1.g00470.1.am.mk, Zpz_sc00140.1.g00620.1.am.mkhc, Zpz_sc00028.1.g00140.1.sm.mk, Zpz_sc00072.1.g00340.1.sm.mkhc, Zpz_sc01313.1.g00100.1.am.mk,
Zpz_sc00309.1.g00310.1.sm.mkhc, Zpz_sc02378.1.g00010.1.sm.mkhc, Zpz_sc04471.1.g00020.1.am.mk, Zpz_sc00938.1.g00130.1.sm.mkhc, Zpz_sc00088.1.g00030.1.sm.mkhc, Zpz_sc01793.1.g00030.1.sm.mkhc, Zpz_sc00275.1.g00140.1.am.mk, Zpz_sc03016.1.g00060.1.am.mk, Zpz_sc00058.1.g00850.1.sm.mk, Zpz_sc00425.1.g00320.1.sm.mk, Zpz_sc01890.1.g00050.1.sm.mk, Zpz_sc01657.1.g00040.1.am.mk, Zpz_sc00294.1.g00130.1.sm.mk, Zpz_sc01900.1.g00050.1.am.mkhc, Zpz_sc03240.1.g00020.1.sm.mkhc, Zpz_sc00075.1.g00030.1.am.mk, Zpz_sc00063.1.g00320.1.sm.mkhc, Zpz_sc00721.1.g00080.1.am.mk, Zpz_sc01369.1.g00080.1.sm.mkhc, Zpz_sc02877.1.g00040.1.am.mk, Zpz_sc01559.1.g00200.1.am.mk, Zpz_sc00291.1.g00190.1.am.mk, Zpz_sc06042.1.g00010.1.sm.mk, Zpz_sc01502.1.g00160.1.am.mk, Zpz_sc02375.1.g00060.1.am.mk,
Zpz_sc00620.1.g00080.1.am.mkhc, Zpz_sc05813.1.g00030.1.am.mk, Zpz_sc00026.1.g00480.1.am.mkhc, Zpz_sc01365.1.g00180.1.am.mk, Zpz_sc01365.1.g00040.1.sm.mkhc, Zpz_sc00091.1.g00280.1.sm.mk, Zpz_sc01994.1.g00040.1.am.mk, Zpz_sc00372.1.g00130.1.sm.mkhc, Zpz_sc00007.1.g00650.1.am.mk, Zpz_sc05122.1.g00010.1.am.mk, Zpz_sc01120.1.g00070.1.am.mkhc, Zpz_sc01084.1.g00100.1.sm.mkhc, Zpz_sc00565.1.g00370.1.sm.mkhc, Zpz_sc03003.1.g00060.1.am.mk, Zpz_sc00562.1.g00280.1.sm.mkhc, Zpz_sc00322.1.g00390.1.sm.mkhc, Zpz_sc00620.1.g00140.1.sm.mk, Zpz_sc00230.1.g00010.1.sm.mkhc, Zpz_sc00570.1.g00050.1.am.mk, Zpz_sc00998.1.g00010.1.am.mk, Zpz_sc00022.1.g00800.1.am.mk, Zpz_sc01579.1.g00140.1.am.mkhc, Zpz_sc03152.1.g00010.1.am.mk, Zpz_sc02243.1.g00190.1.sm.mkhc, Zpz_sc00973.1.g00140.1.am.mk,
Zpz_sc00050.1.g00280.1.am.mk, Zpz_sc01682.1.g00090.1.am.mk, Zpz_sc02241.1.g00020.1.am.mk, Zpz_sc00268.1.g00370.1.sm.mkhc, Zpz_sc00261.1.g00080.1.sm.mk, Zpz_sc00113.1.g00510.1.sm.mkhc, Zpz_sc00036.1.g00120.1.sm.mkhc, Zpz_sc02336.1.g00110.1.am.mk, Zpz_sc03972.1.g00050.1.sm.mk, Zpz_sc00088.1.g00500.1.sm.mkhc, Zpz_sc00380.1.g00160.1.es.mkhc, Zpz_sc00389.1.g00130.1.am.mk, Zpz_sc00829.1.g00110.1.sm.mkhc, Zpz_sc00041.1.g00460.1.sm.mk, Zpz_sc01836.1.g00030.1.am.mk, Zpz_sc02460.1.g00030.1.sm.mkhc, Zpz_sc00020.1.g00480.1.am.mk, Zpz_sc03601.1.g00050.1.am.mk, Zpz_sc00589.1.g00150.1.am.mkhc, Zpz_sc03866.1.g00010.1.am.mk, Zpz_sc05263.1.g00020.1.am.mk, Zpz_sc02147.1.g00030.1.am.mk, Zpz_sc00371.1.g00190.1.sm.mk, Zpz_sc00219.1.g00240.1.am.mk, Zpz_sc02882.1.g00020.1.am.mk,
Zpz_sc00310.1.g00310.1.am.mk, Zpz_sc00805.1.g00090.1.am.mk, Zpz_sc01285.1.g00080.1.am.mk, Zpz_sc01985.1.g00010.1.am.mk, Zpz_sc00019.1.g00040.1.am.mk, Zpz_sc02324.1.g00040.1.sm.mk, Zpz_sc00140.1.g00310.1.sm.mk, Zpz_sc00210.1.g00250.1.sm.mk, Zpz_sc01192.1.g00040.1.am.mk, Zpz_sc03665.1.g00030.1.sm.mk, Zpz_sc05366.1.g00020.1.am.mk, Zpz_sc00334.1.g00230.1.am.mk, Zpz_sc00818.1.g00250.1.sm.mkhc, Zpz_sc00270.1.g00050.1.am.mk, Zpz_sc00989.1.g00030.1.am.mk, Zpz_sc00927.1.g00070.1.am.mk, Zpz_sc01185.1.g00020.1.am.mkhc, Zpz_sc00030.1.g00150.1.sm.mkhc, Zpz_sc04037.1.g00040.1.sm.mk, Zpz_sc00897.1.g00260.1.sm.mk, Zpz_sc00056.1.g00330.1.am.mk, Zpz_sc00094.1.g00290.1.sm.mk, Zpz_sc00385.1.g00230.1.sm.mk, Zpz_sc00298.1.g00450.1.sm.mk, Zpz_sc02837.1.g00040.1.sm.mkhc,
Zpz_sc00788.1.g00070.1.am.mk, Zpz_sc00350.1.g00400.1.sm.mk, Zpz_sc02725.1.g00030.1.am.mk, Zpz_sc00228.1.g00040.1.sm.mkhc, Zpz_sc00471.1.g00290.1.sm.mkhc, Zpz_sc00490.1.g00060.1.sm.mk, Zpz_sc00219.1.g00060.1.am.mk, Zpz_sc01483.1.g00040.1.sm.mk, Zpz_sc00533.1.g00090.1.am.mk, Zpz_sc02367.1.g00050.1.am.mk, Zpz_sc00282.1.g00020.1.sm.mk, Zpz_sc02559.1.g00070.1.am.mk, Zpz_sc00170.1.g00040.1.am.mk, Zpz_sc00141.1.g00440.1.am.mk, Zpz_sc00266.1.g00050.1.am.mk, Zpz_sc00694.1.g00070.1.sm.mkhc, Zpz_sc01879.1.g00210.1.sm.mk, Zpz_sc00213.1.g00090.1.es.mkhc, Zpz_sc00004.1.g00380.1.am.mk, Zpz_sc03481.1.g00020.1.am.mk, Zpz_sc00309.1.g00330.1.am.mk, Zpz_sc02508.1.g00080.1.sm.mk, Zpz_sc02016.1.g00040.1.am.mk, Zpz_sc00425.1.g00290.1.sm.mkhc, Zpz_sc05756.1.g00010.1.sm.mk,
Zpz_sc00713.1.g00220.1.am.mk, Zpz_sc03004.1.g00040.1.sm.mkhc, Zpz_sc00034.1.g00050.1.sm.mkhc, Zpz_sc00017.1.g00150.1.sm.mkhc, Zpz_sc00379.1.g00330.1.am.mk, Zpz_sc01850.1.g00040.1.am.mk, Zpz_sc00161.1.g00540.1.am.mk, Zpz_sc04401.1.g00030.1.am.mk, Zpz_sc01559.1.g00150.1.sm.mkhc, Zpz_sc05997.1.g00020.1.sm.mk, Zpz_sc00782.1.g00090.1.sm.mkhc, Zpz_sc00132.1.g00400.1.sm.mk, Zpz_sc00245.1.g00330.1.am.mk, Zpz_sc01057.1.g00120.1.sm.mk, Zpz_sc08116.1.g00010.1.sm.mk, Zpz_sc00594.1.g00010.1.am.mk, Zpz_sc00286.1.g00380.1.sm.mkhc, Zpz_sc03530.1.g00020.1.sm.mkhc, Zpz_sc00238.1.g00550.1.sm.mk, Zpz_sc01431.1.g00180.1.am.mk, Zpz_sc00685.1.g00130.1.sm.mk, Zpz_sc02101.1.g00090.1.sm.mk, Zpz_sc00664.1.g00010.1.am.mk, Zpz_sc02963.1.g00030.1.sm.mk, Zpz_sc00164.1.g00240.1.am.mkhc,
Zpz_sc00282.1.g00210.1.am.mk, Zpz_sc01703.1.g00020.1.am.mk, Zpz_sc01071.1.g00130.1.am.mk, Zpz_sc00804.1.g00210.1.am.mk, Zpz_sc02677.1.g00030.1.am.mkhc, Zpz_sc00278.1.g00410.1.sm.mk, Zpz_sc00491.1.g00340.1.sm.mkhc, Zpz_sc01253.1.g00240.1.sm.mk, Zpz_sc00651.1.g00180.1.am.mk, Zpz_sc04111.1.g00010.1.am.mkhc, Zpz_sc00458.1.g00030.1.am.mkhc, Zpz_sc00148.1.g00400.1.am.mkhc, Zpz_sc01298.1.g00120.1.sm.mk, Zpz_sc02398.1.g00030.1.sm.mk, Zpz_sc00839.1.g00090.1.sm.mk, Zpz_sc00926.1.g00220.1.sm.mkhc, Zpz_sc00295.1.g00160.1.sm.mk, Zpz_sc00245.1.g00190.1.sm.mkhc, Zpz_sc00002.1.g01200.1.sm.mkhc, Zpz_sc00151.1.g00410.1.sm.mk, Zpz_sc00576.1.g00300.1.sm.mkhc, Zpz_sc00375.1.g00310.1.am.mk, Zpz_sc00854.1.g00250.1.am.mk, Zpz_sc05356.1.g00020.1.sm.mk, Zpz_sc04512.1.g00040.1.am.mk,
Zpz_sc00658.1.g00050.1.sm.mk, Zpz_sc00017.1.g01440.1.am.mk, Zpz_sc00322.1.g00570.1.sm.mkhc, Zpz_sc00436.1.g00070.1.am.mk, Zpz_sc00161.1.g00510.1.sm.mkhc, Zpz_sc01060.1.g00070.1.am.mk, Zpz_sc00265.1.g00040.1.sm.mkhc, Zpz_sc00609.1.g00240.1.sm.mk, Zpz_sc00310.1.g00240.1.am.mk, Zpz_sc00108.1.g00060.1.sm.mk, Zpz_sc00024.1.g00510.1.am.mk, Zpz_sc02042.1.g00030.1.am.mkhc, Zpz_sc00633.1.g00230.1.sm.mk, Zpz_sc00209.1.g00560.1.sm.mk, Zpz_sc02612.1.g00050.1.sm.mkhc, Zpz_sc01731.1.g00080.1.am.mk, Zpz_sc00088.1.g00820.1.sm.mkhc, Zpz_sc00995.1.g00160.1.am.mk, Zpz_sc00034.1.g00220.1.sm.mkhc, Zpz_sc00026.1.g01020.1.sm.mk, Zpz_sc00003.1.g00800.1.am.mk, Zpz_sc00578.1.g00130.1.am.mk, Zpz_sc02488.1.g00040.1.am.mk, Zpz_sc00192.1.g00220.1.am.mk, Zpz_sc00008.1.g00540.1.sm.mkhc,
Zpz_sc00446.1.g00070.1.sm.mkhc, Zpz_sc00480.1.g00160.1.am.mk, Zpz_sc01631.1.g00150.1.sm.mk, Zpz_sc00964.1.g00240.1.sm.mkhc, Zpz_sc02670.1.g00020.1.sm.mk, Zpz_sc00670.1.g00130.1.sm.mkhc, Zpz_sc00193.1.g00040.1.am.mk, Zpz_sc00086.1.g00720.1.sm.mkhc, Zpz_sc00330.1.g00160.1.sm.mk, Zpz_sc01919.1.g00020.1.sm.mk, Zpz_sc00531.1.g00200.1.sm.mkhc, Zpz_sc00709.1.g00110.1.am.mk, Zpz_sc00149.1.g00190.1.am.mkhc, Zpz_sc00485.1.g00050.1.sm.mkhc, Zpz_sc00151.1.g00030.1.am.mk, Zpz_sc01809.1.g00050.1.am.mk, Zpz_sc00012.1.g00790.1.sm.mk, Zpz_sc01119.1.g00090.1.am.mk, Zpz_sc00492.1.g00150.1.am.mk, Zpz_sc00353.1.g00060.1.am.mk, Zpz_sc00048.1.g00350.1.sm.mk, Zpz_sc00155.1.g00270.1.sm.mkhc, Zpz_sc01020.1.g00070.1.sm.mkhc, Zpz_sc00443.1.g00160.1.sm.mkhc, Zpz_sc00633.1.g00200.1.am.mk
